Purine salvage in Sediminicola YIK13

Genome GCF_001430825.1 (Bacteroidota); 3 of 5 orthologous groups present.

- DeoD, Purine-nucleoside phosphorylase (COG0813; EC 2.4.2.1): SB49_RS02985 (WP_062053708.1, 232 aa)
  (1) a purine D-ribonucleoside + phosphate = a purine nucleobase + alpha-D-ribose 1-phosphate. (2) a purine 2'-deoxy-D-ribonucleoside + phosphate = a purine nucleobase + 2-deoxy-alpha-D-ribose 1-phosphate
- XapA, Purine nucleoside phosphorylase (COG0005; EC 2.4.2.1): SB49_RS09785 (WP_062056099.1, 271 aa)
  (1) a purine D-ribonucleoside + phosphate = a purine nucleobase + alpha-D-ribose 1-phosphate. (2) a purine 2'-deoxy-D-ribonucleoside + phosphate = a purine nucleobase + 2-deoxy-alpha-D-ribose 1-phosphate
- HptA, Hypoxanthine-guanine phosphoribosyltransferase (COG0634; EC 2.4.2.8): SB49_RS15885 (WP_082591158.1, 368 aa)
  IMP + diphosphate = hypoxanthine + 5-phospho-alpha-D-ribose 1-diphosphate
Not found in this genome: Apt (COG0503), Hpt1 (COG2236)
